Organism: Paracoccus aminophilus JCM 7686. Proteins placed by automatic annotation (unreviewed entries).

Sub-pathway: D-ribose 5-phosphate from beta-D-ribopyranose
Step 2 of 2: ribokinase (EC 2.7.1.15). Genes: rbsK (JCM7686_3043, S5XRP8), rbsK (JCM7686_pAMI4p107, S5YH53)
  D-ribose + ATP = D-ribose 5-phosphate + ADP + H(+) [RHEA:13697]

Pathway: D-ribose degradation (carbohydrate metabolism) in Paracoccus aminophilus JCM 7686.
